Protein homeostasis > proteolysis > metallopeptidase activities > M10-class metalloprotease (Matrixin)
Glycine max, MapMan bin assignment (PLAZA 5.0)

Identifier: 19.4.5.3
Parent bin: Protein homeostasis > proteolysis > metallopeptidase activities

Genes assigned to this bin (28):
Glyma.01G037000, Glyma.02G028051, Glyma.02G028300, Glyma.02G028500, Glyma.03G117700, LOC100776699, LOC100779298, LOC100781237, LOC100781471, LOC100782021, LOC100782143, LOC100782377, LOC100783096, LOC100784544, LOC100786104, LOC100794001, LOC100801104, LOC100801327, LOC100801869, LOC100802398, LOC100803218, LOC100805716, LOC100812714, LOC100814809, LOC100820140,
MMP2, SLTI114, SMEP1
